Organism: Aspergillus tanneri. Proteins placed by automatic annotation (unreviewed entries).

Sub-pathway: D-glyceraldehyde 3-phosphate and acetaldehyde from 2-deoxy-alpha-D-ribose 1-phosphate
Step 2 of 2: deoxyribose-phosphate aldolase (EC 4.1.2.4). Genes: EYZ11_005263 (A0A4S3JID2), EYZ11_010334 (A0A4V3UN78)
  2-deoxy-D-ribose 5-phosphate = D-glyceraldehyde 3-phosphate + acetaldehyde [RHEA:12821]

Pathway: 2-deoxy-D-ribose 1-phosphate degradation (carbohydrate degradation) in Aspergillus tanneri.
